RNA processing > pre-mRNA splicing > U2-type-intron-specific major spliceosome > U4/U6 small nuclear ribonucleoprotein particle (snRNP) > protein factor (PRPF4)
Punica granatum, MapMan bin assignment (PLAZA 5.0)

Identifier: 16.2.1.3.2
Parent bin: RNA processing > pre-mRNA splicing > U2-type-intron-specific major spliceosome > U4/U6 small nuclear ribonucleoprotein particle (snRNP)

Genes assigned to this bin (1):
- PGR004G0521
